A KEGG organism pathway
Organism: Rhodopseudomonas palustris BisB18 (Prokaryotes > Bacteria > Alphaproteobacteria > Rhodopseudomonas)
Genes are placed on KEGG's reference pathway by orthology. The organism may not use every step.

Reactions
* Propenoyl-CoA <=> 3-Hydroxypropionyl-CoA. 3-Hydroxypropionyl-CoA <=> Propenoyl-CoA + H2O (R03045, EC 4.2.1.17). Catalysed by enoyl-CoA hydratase: RPC_1738; 3-hydroxyacyl-CoA dehydrogenase / enoyl-CoA hydratase / 3-hydroxybutyryl-CoA epimerase: RPC_0735.
* 3-Oxopropanoate => Acetyl-CoA. 3-Oxopropanoate + CoA + NAD+ <=> Acetyl-CoA + CO2 + NADH + H+ (R00705, EC 1.2.1.18, 1.2.1.27). Catalysed by malonate-semialdehyde dehydrogenase (acetylating) / methylmalonate-semialdehyde dehydrogenase: RPC_3095.
* 3-Oxopropanoate => Acetyl-CoA. 3-Oxopropanoate + CoA + NADP+ <=> Acetyl-CoA + CO2 + NADPH + H+ (R00706, EC 1.2.1.18). Catalysed by malonate-semialdehyde dehydrogenase (acetylating) / methylmalonate-semialdehyde dehydrogenase: RPC_3095.
* 3-Oxopropanoate <=> beta-Alanine. L-Alanine + 3-Oxopropanoate <=> Pyruvate + beta-Alanine (R00907, EC 2.6.1.18). Catalysed by beta-alanine--pyruvate transaminase: RPC_0894.
* beta-Alanine <=> 3-Oxopropanoate. beta-Alanine + 2-Oxoglutarate <=> 3-Oxopropanoate + L-Glutamate (R00908, EC 2.6.1.19). Catalysed by 4-aminobutyrate aminotransferase / (S)-3-amino-2-methylpropionate transaminase / 5-aminovalerate transaminase: RPC_3494.
* beta-Alanine => Pantothenate. ATP + (R)-Pantoate + beta-Alanine <=> AMP + Diphosphate + Pantothenate (R02473, EC 6.3.2.1). Catalysed by pantoate--beta-alanine ligase: RPC_3332.
* 3-Ureidopropionate <=> beta-Alanine. 3-Ureidopropionate + H2O <=> beta-Alanine + CO2 + Ammonia (R00905, EC 3.5.1.6). Catalysed by beta-ureidopropionase / N-carbamoyl-L-amino-acid hydrolase: RPC_1668.
* 3-Aminopropanal => beta-Alanine. 3-Aminopropanal + NAD+ + H2O <=> beta-Alanine + NADH + H+ (R00904, EC 1.2.1.3). Catalysed by aldehyde dehydrogenase (NAD+): RPC_3193.
* 4-Aminobutyraldehyde => 4-Aminobutanoate. 4-Aminobutyraldehyde + NAD+ + H2O <=> 4-Aminobutanoate + NADH + H+ (R02549, EC 1.2.1.3). Catalysed by aldehyde dehydrogenase (NAD+): RPC_3193.

Compounds on the reference map, across all species
Acetyl-CoA; L-Aspartate; Malonyl-CoA; beta-Alanine; Propanoyl-CoA; Uracil; L-Histidine; 3-Oxopropanoate; Spermidine; 4-Aminobutanoate; Malonate; Carnosine; 5,6-Dihydrouracil; 4-Aminobutyraldehyde; Spermine; Propynoate; Pantothenate; Propenoyl-CoA; 1,3-Diaminopropane; 3-Hydroxypropanoate; N-Acetyl-beta-alanine; beta-Alanyl-N(pi)-methyl-L-histidine; beta-Alanyl-CoA; 3-Ureidopropionate; D-4'-Phosphopantothenate; Quinolinate; beta-Alanyl-L-arginine; beta-Alanyl-L-lysine; 3-Aminopropanal; 3-Hydroxypropionyl-CoA; beta-Nitropropanoate; 3-Aminopropiononitrile

This pathway is beta-Alanine metabolism - Rhodopseudomonas palustris BisB18.
KEGG pathway rpc00410
Class: Metabolism > Metabolism of other amino acids

Related pathways
* Fatty acid biosynthesis; Pyrimidine metabolism; Alanine, aspartate and glutamate metabolism; Arginine and proline metabolism; Cyanoamino acid metabolism; Propanoate metabolism; Pantothenate and CoA biosynthesis
